MapMan bin: Lipid metabolism > glycerolipid biosynthesis > triacylglycerol > phospholipid:diacylglycerol acyltransferase activities
Species: Oryza sativa ssp. indica
Database: MapMan bin assignment (PLAZA 5.0)
Identifier: 5.2.3.2
Parent bin: Lipid metabolism > glycerolipid biosynthesis > triacylglycerol
Child terms with annotated genes: Lipid metabolism > glycerolipid biosynthesis > triacylglycerol > phospholipid:diacylglycerol acyltransferase activities > phospholipid:diacylglycerol acyltransferase (PDAT) (1)

Lipid metabolism > glycerolipid biosynthesis > triacylglycerol > phospholipid:diacylglycerol acyltransferase activities > phospholipid:diacylglycerol acyltransferase (PDAT) (1):
OsR498G0917554200.01
